DTTP biosynthesis in Treponema succinifaciens DSM 2489

Class: Pyrimidine metabolism. Proteins placed by automatic annotation (unreviewed entries).

Member: thymidylate synthase (FAD) (EC 2.1.1.148). Genes: thyX (Tresu_2321, F2NWJ5)
  dUMP + (6R)-5,10-methylene-5,6,7,8-tetrahydrofolate + NADPH + H(+) = dTMP + (6S)-5,6,7,8-tetrahydrofolate + NADP(+) [RHEA:29043]
